Protein biosynthesis > ribosome biogenesis > large ribosomal subunit (LSU) > LSU proteome > component eL37
Oryza sativa Japonica Group, MapMan bin assignment (MapMan store resource 541)

Identifier: 17.1.2.1.39
Parent bin: Protein biosynthesis > ribosome biogenesis > large ribosomal subunit (LSU) > LSU proteome

Genes assigned to this bin (3):
- LOC9267955 (60S ribosomal protein L37-3)
- LOC4344579 (large ribosomal subunit protein eL37z)
- LOC4328048 (large ribosomal subunit protein eL37z)
